Glycerophospholipid metabolism - Mycobacterium seoulense
KEGG pathway mseo00564
Organism: Mycobacterium seoulense (Prokaryotes > Bacteria > Actinomycetota > Mycobacterium)
The steps and any description are KEGG's general ones. This genome's genes are matched to them by orthology.
Class: Metabolism > Lipid metabolism

## Phosphatidylethanolamine (PE) biosynthesis, PA => PS => PE (module M00093, complete in this genome)
1. Phosphatidate => CDP-diacylglycerol. CTP + Phosphatidate <=> Diphosphate + CDP-diacylglycerol (R01799, EC 2.7.7.41). Catalysed by phosphatidate cytidylyltransferase: cdsA (MSEO_04810).
2. CDP-diacylglycerol => Phosphatidylserine. CDP-diacylglycerol + L-Serine <=> CMP + Phosphatidylserine (R01800, EC 2.7.8.8). Catalysed by CDP-diacylglycerol---serine O-phosphatidyltransferase: pssA (MSEO_45690).
3. Phosphatidylserine => Phosphatidylethanolamine. Phosphatidylserine <=> Phosphatidylethanolamine + CO2 (R02055, EC 4.1.1.65). Catalysed by phosphatidylserine decarboxylase: MSEO_37330, psd (MSEO_45700).

## Further reactions
1,2-Diacyl-sn-glycerol => Phosphatidate. ATP + 1,2-Diacyl-sn-glycerol <=> ADP + Phosphatidate (R02240, EC 2.7.1.107). Catalysed by diacylglycerol kinase (ATP): MSEO_19640.
sn-Glycero-3-phosphocholine => sn-Glycerol 3-phosphate + Choline. sn-Glycero-3-phosphocholine + H2O <=> Choline + sn-Glycerol 3-phosphate (R01030, EC 3.1.4.46). Catalysed by glycerophosphoryl diester phosphodiesterase: MSEO_34710, glpQ1 (MSEO_38410).
sn-Glycerol 3-phosphate <=> Glycerone phosphate. sn-Glycerol 3-phosphate + NAD+ <=> Glycerone phosphate + NADH + H+ (R00842, EC 1.1.1.94). Catalysed by glycerol-3-phosphate dehydrogenase (NAD(P)+): gpsA (MSEO_04020), gpsA2 (MSEO_47190).
1-Acyl-sn-glycerol 3-phosphate => Phosphatidate. Phosphatidate + CoA <=> 1-Acyl-sn-glycerol 3-phosphate + Acyl-CoA (R02241, EC 2.3.1.51). Catalysed by 1-acyl-sn-glycerol-3-phosphate acyltransferase: MSEO_18620.
sn-Glycerol 3-phosphate <=> Glycerone phosphate. sn-Glycerol 3-phosphate + NADP+ <=> Glycerone phosphate + NADPH + H+ (R00844, EC 1.1.1.94). Catalysed by glycerol-3-phosphate dehydrogenase (NAD(P)+): gpsA, gpsA2.
sn-Glycerol 3-phosphate <=> Glycerone phosphate. sn-Glycerol 3-phosphate + FAD <=> Glycerone phosphate + FADH2 (R00848, EC 1.1.5.3). Catalysed by glycerol-3-phosphate dehydrogenase: glpD1 (MSEO_19610), glpD2 (MSEO_50560).
sn-Glycerol 3-phosphate => 1-Acyl-sn-glycerol 3-phosphate. sn-Glycerol 3-phosphate + Acyl-CoA <=> 1-Acyl-sn-glycerol 3-phosphate + CoA (R00851, EC 2.3.1.15). Catalysed by glycerol-3-phosphate O-acyltransferase: plsB (MSEO_22930), plsB1 (MSEO_10330).
Ethanolamine <=> Acetaldehyde. Ethanolamine <=> Acetaldehyde + Ammonia (R00749, EC 4.3.1.7). Catalysed by ethanolamine ammonia-lyase large subunit: eutB (MSEO_44970).
sn-Glycero-3-phosphoethanolamine => Ethanolamine + sn-Glycerol 3-phosphate. sn-Glycero-3-phosphoethanolamine + H2O <=> Ethanolamine + sn-Glycerol 3-phosphate (R01470, EC 3.1.4.46). Catalysed by glycerophosphoryl diester phosphodiesterase: MSEO_34710, glpQ1.
CDP-diacylglycerol => Phosphatidylglycerophosphate. CDP-diacylglycerol + sn-Glycerol 3-phosphate <=> CMP + Phosphatidylglycerophosphate (R01801, EC 2.7.8.5). Catalysed by CDP-diacylglycerol---glycerol-3-phosphate 3-phosphatidyltransferase: MSEO_05930.
CDP-diacylglycerol + Phosphatidylglycerol => Cardiolipin. Phosphatidylglycerol + CDP-diacylglycerol <=> Cardiolipin + CMP (R02030, EC 2.7.8.41). Catalysed by cardiolipin synthase (CMP-forming): pgsA2 (MSEO_14050).

## Modules complete in this genome
Phosphatidylethanolamine (PE) biosynthesis, PA => PS => PE (M00093)
